FAD biosynthesis in Pollutimonas subterranea

Class: Cofactor biosynthesis. Proteins placed by automatic annotation (unreviewed entries).

Sub-pathway: FAD from FMN
Step 1 of 1: FAD synthase (EC 2.7.7.2); riboflavin kinase (EC 2.7.1.26). Genes: CR159_18145 (A0A2N4U0A5)
  FMN + ATP + H(+) = FAD + diphosphate [RHEA:17237]
  riboflavin + ATP = FMN + ADP + H(+) [RHEA:14357]
